Organism: Zoysia japonica ssp. nagirizaki
Source: MapMan bin assignment (PLAZA 5.0)

Genes assigned to this bin (2):
- Zjn_sc00041.1.g00520.1.am.mk
- Zjn_sc00220.1.g00070.1.sm.mkhc

MapMan bin: Carbohydrate metabolism > mannose metabolism > phosphomannomutase
Identifier: 3.6.2
Parent bin: Carbohydrate metabolism > mannose metabolism
